RNA degradation - Vibrio neocaledonicus
KEGG pathway vnl03018
Organism: Vibrio neocaledonicus (Prokaryotes > Bacteria > other Gammaproteobacteria > Vibrio)
Genes are placed on KEGG's reference pathway by orthology. The organism may not use every step.
Only part of this genome's gene assignments is listed here.
Class: Genetic Information Processing > Folding, sorting and degradation

Genes
* D3H41_15500: ATP-dependent 6-phosphofructokinase [K00850; EC 2.7.1.11]
* ppk1 (D3H41_02755): polyphosphate kinase 1 [K00937; EC 2.7.4.1]
* pnp (D3H41_13260): polyribonucleotide nucleotidyltransferase [K00962; EC 2.7.7.8]
* pcnB (D3H41_13520): polynucleotide adenylyltransferase PcnB [K00970; EC 2.7.7.19]
* D3H41_13860: phosphopyruvate hydratase [K01689; EC 4.2.1.11]
* rho (D3H41_16275): transcription termination factor Rho [K03628]
* D3H41_12740: RecQ family ATP-dependent DNA helicase [K03654; EC 5.6.2.4]
* recQ (D3H41_16315): ATP-dependent DNA helicase RecQ [K03654; EC 5.6.2.4]
* D3H41_15270: RNA-binding protein Hfq [K03666]
* rhlB (D3H41_16285): ATP-dependent RNA helicase RhlB [K03732; EC 5.6.2.7]
* dnaK (D3H41_03285): molecular chaperone DnaK [K04043]
* groL (D3H41_15485): chaperonin GroEL [K04077; EC 5.6.1.7]
* D3H41_21165: molecular chaperone GroEL [K04077; EC 5.6.1.7]
* D3H41_17000: DEAD/DEAH box helicase [K05592; EC 5.6.2.7]
* D3H41_11345: ribonuclease E [K08300; EC 3.1.26.12]
* D3H41_04605: DEAD/DEAH box helicase [K11927; EC 5.6.2.7]
* D3H41_16880: ATP-dependent helicase [K11927; EC 5.6.2.7]
* D3H41_16930: DEAD/DEAH box helicase [K11927; EC 5.6.2.7]
* D3H41_18560: DEAD/DEAH box helicase [K11927; EC 5.6.2.7]
* D3H41_20690: DEAD/DEAH box helicase [K11927; EC 5.6.2.7]
* D3H41_15220: ribonuclease R [K12573; EC 3.1.13.1]
* ppk2 (D3H41_02780): polyphosphate kinase 2 [K22468; EC 2.7.4.34]
